Organism: Schrenkiella parvula
Source: MapMan bin assignment (PLAZA 5.0)

Genes assigned to this bin (1):
- Sp2g23520

MapMan bin: RNA biosynthesis > RNA polymerase III-dependent transcription > TFIIIe transcription factor complex > component RPC34
Identifier: 15.4.5.2
Parent bin: RNA biosynthesis > RNA polymerase III-dependent transcription > TFIIIe transcription factor complex
